Methane metabolism in unclassified Prevotellaceae (metagenomic species pangenome msp_0470)
Subsystem of Gut microbiome atlas model msp_0470, a genome-scale metabolic model of unclassified Prevotellaceae (metagenomic species pangenome msp_0470). It holds 6 reactions.
The model file names no subsystems; reactions are grouped by the subsystem or pathway that their identifiers have in BiGG, VMH, KEGG or MetaCyc, so a group may be only a fragment of its pathway.

reaction | equation | compartment | EC | gene rule | PMID
rxn00377: S-Formylglutathione hydrolase | H2O + S-Formylglutathione → GSH + Formate + H+ | cytosol | 3.1.2.12 | - | -
rxn06299: Hydrogen:(acceptor) oxidoreductase | Coenzyme F420 + H2 → Reduced coenzyme F420 | cytosol | 1.12.98.1 | - | -
rxn07189: carbon-monoxide,water:ferredoxin oxidoreductase | H2O + CO + Oxidizedferredoxin ⇌ CO2 + 3 H+ + Reducedferredoxin | cytosol | 1.2.7.4 | - | -
rxn00545: ATP:D-fructose-6-phosphate 1-phosphotransferase | ATP + D-fructose-6-phosphate → ADP + D-fructose-1,6-bisphosphate | cytosol | 2.7.1.11 | - | -
rxn00549: D-Fructose-1,6-bisphosphate 1-phosphohydrolase | H2O + D-fructose-1,6-bisphosphate → Phosphate + H+ + D-fructose-6-phosphate | cytosol | 3.1.3.11 | - | -
rxn00786: D-Fructose-1,6-bisphosphate D-glyceraldehyde-3-phosphate-lyase | D-fructose-1,6-bisphosphate ⇌ Glycerone-phosphate + Glyceraldehyde3-phosphate | cytosol | 4.1.2.13 | - | -